One subsystem of Lactobacillus parakefiri strain JCM 8573 (Tjmoutinho/Lactobacillus), a genome-scale metabolic model of Lentilactobacillus parakefiri: 7 reactions and 10 genes.
The model file names no subsystems; reactions are grouped by the subsystem or pathway that their identifiers have in BiGG, VMH, KEGG or MetaCyc, so a group may be only a fragment of its pathway.

1. alpha,alpha-Trehalose:orthophosphate beta-D-glucosyltransferase, EC 2.4.1.64
   Phosphate + TRHL <-> D-Glucose + beta-D-Glucose 1-phosphate  (cytosol)
   Genes: 152332_._3_._peg_._2306

2. Maltose:phosphate 1-beta-D-glucosyltransferase, EC 2.4.1.8
   Phosphate + Maltose <-> D-Glucose + beta-D-Glucose 1-phosphate  (cytosol)
   Genes: 152332_._3_._peg_._2306

3. Maltodextrin glucosidase (maltotriose), EC 2.4.1.8, 3.2.1.20
   H2O + Amylotriose <-> D-Glucose + Maltose  (cytosol)
   Genes: 152332_._3_._peg_._1269 or 152332_._3_._peg_._1270

4. alpha,alpha-Trehalose glucohydrolase, EC 3.2.1.28
   H2O + TRHL <-> 2 D-Glucose  (cytosol)
   Genes: 152332_._3_._peg_._1248 or 152332_._3_._peg_._1249 or 152332_._3_._peg_._570

5. maltose glucohydrolase, EC 3.2.1.20
   H2O + Maltose -> 2 D-Glucose  (cytosol)
   Genes: (152332_._3_._peg_._1269 or 152332_._3_._peg_._1270) or (152332_._3_._peg_._1243 or 152332_._3_._peg_._168)

6. beta-D-Glucose 1-phosphate 1,6-phosphomutase, EC 5.4.2.6
   beta-D-Glucose 1-phosphate <-> beta-D-Glucose 6-phosphate  (cytosol)
   Genes: 152332_._3_._peg_._1394 or 152332_._3_._peg_._1394

7. sucrose:phosphate alpha-D-glucosyltransferase, EC 2.4.1.7
   Phosphate + Sucrose <-> D-Fructose + Glucose-1-phosphate  (cytosol)
   Genes: 152332_._3_._peg_._1242

Genes: 152332_._3_._peg_._1269, 152332_._3_._peg_._1270, 152332_._3_._peg_._1243, 152332_._3_._peg_._168, 152332_._3_._peg_._2306, 152332_._3_._peg_._1394, 152332_._3_._peg_._1248, 152332_._3_._peg_._1249, 152332_._3_._peg_._570, 152332_._3_._peg_._1242

Subsystem: Starch and sucrose metabolism